Organism: Brassica napus
Source: MapMan bin assignment (PLAZA 5.0)

Genes assigned to this bin (6):
A09p23870 C02p50500 C07p33210 C09p30730 A02p32810 A06p43650

MapMan bin: Amino acid metabolism > degradation > aromatic amino acid > tyrosine > maleylacetoacetate isomerase
Identifier: 4.2.8.4.3
Parent bin: Amino acid metabolism > degradation > aromatic amino acid > tyrosine
